Coenzyme F0 biosynthesis in Halorubrum vacuolatum

Class: Cofactor biosynthesis. Proteins placed by automatic annotation (unreviewed entries).

Member: 7,8-didemethyl-8-hydroxy-5-deazariboflavin synthase (EC 4.3.1.32). Genes: cofG (SAMN06264855_101284, A0A238URI3)
  5-amino-5-(4-hydroxybenzyl)-6-(D-ribitylimino)-5,6-dihydrouracil + S-adenosyl-L-methionine = 7,8-didemethyl-8-hydroxy-5-deazariboflavin + 5'-deoxyadenosine + L-methionine + NH4(+) + H(+) [RHEA:55204]
